Corynebacterium-Pseudopelargi (paromita98/RECONSTRUCTION-OF-GENOME-SCALE-METABOLIC-MODEL): L-isoleucine biosynthesis II
Organism: Corynebacterium pseudopelargi
16 reactions and 5 genes.

reaction | equation | compartment | EC | gene rule | PMID
L-Leucine:2-oxoglutarate aminotransferase | 2-Oxoglutarate + L-Leucine <-> L-Glutamate + 4MOP | cytosol | 2.6.1.42 | NZ_CP033898_1_774040_775125 | -
L-Valine:2-oxoglutarate aminotransferase | 2-Oxoglutarate + L-Valine <-> L-Glutamate + 3-Methyl-2-oxobutanoate | cytosol | 2.6.1.42 | NZ_CP033898_1_774040_775125 | -
L-Isoleucine:2-oxoglutarate aminotransferase | 2-Oxoglutarate + L-Isoleucine <-> L-Glutamate + 3MOP | cytosol | 2.6.1.42 | NZ_CP033898_1_774040_775125 | -
2,3-Dihydroxy-3-methylbutanoate hydro-lyase | 2,3-Dihydroxy-isovalerate -> H2O + 3-Methyl-2-oxobutanoate | cytosol | 4.2.1.9 | NZ_CP033898_1_1389803_1391641 | -
(R)-2-Methylmalate hydro-lyase | D-Citramalate <-> H2O + Citraconate | cytosol | 4.2.1.35 | NZ_CP033898_1_1365270_1363870 | -
(R)-2,3-Dihydroxy-3-methylbutanoate hydro-lyase | (2R)-2,3-dihydroxy-3-methylbutanoate -> H2O + 3-Methyl-2-oxobutanoate | cytosol | 4.2.1.9 | NZ_CP033898_1_1389803_1391641 | -
pyruvate:pyruvate acetaldehydetransferase (decarboxylating) | H+ + 2 Pyruvate -> CO2 + ALCTT | cytosol | 2.2.1.6, 4.1.3.18 | NZ_CP033898_1_1387383_1385671 | -
2-Acetolactate pyruvate-lyase (carboxylating) | ALCTT + TPP <-> Pyruvate + 2-Hydroxyethyl-ThPP | cytosol | 2.2.1.6, 4.1.3.18 | NZ_CP033898_1_1387383_1385671 | -
pyruvate:thiamin diphosphate acetaldehydetransferase (decarboxylating) | H+ + Pyruvate + TPP -> CO2 + 2-Hydroxyethyl-ThPP | cytosol | 1.2.4.1 | NZ_CP033898_1_1387383_1385671 | -
(S)-2-Aceto-2-hydroxybutanoate pyruvate-lyase (carboxylating) | 2-Hydroxyethyl-ThPP + 2-Oxobutyrate <-> TPP + 2-Aceto-2-hydroxybutanoate | cytosol | 2.2.1.6, 4.1.3.18 | NZ_CP033898_1_1387383_1385671 | -
(S)-2-Acetolactate pyruvate-lyase (carboxylating) | TPP + (2S)-2-hydroxy-2-methyl-3-oxobutanoate <-> Pyruvate + 2-Hydroxyethyl-ThPP | cytosol | 2.2.1.6, 4.1.3.18 | NZ_CP033898_1_1387383_1385671 | -
pyruvate:2-oxobutanoate acetaldehydetransferase (decarboxylating) | H+ + Pyruvate + 2-Oxobutyrate -> CO2 + 2-Aceto-2-hydroxybutanoate | cytosol | 2.2.1.6, 4.1.3.18 | NZ_CP033898_1_1387383_1385671 | -
ketol-acid reductoisomerase (2-Acetolactate) | H+ + NADPH + 2-Aceto-2-hydroxybutanoate <-> NADP + 2,3-Dihydroxy-3-methylvalerate | cytosol | 1.1.1.86, 1.1.1.89 | NZ_CP033898_1_1384916_1383936 | -
(R)-2,3-Dihydroxy-3-methylpentanoate hydro-lyase | 2,3-Dihydroxy-3-methylvalerate -> H2O + 3MOP | cytosol | 4.2.1.9 | NZ_CP033898_1_1389803_1391641 | -
dihydroxy-acid dehydratase (2,3-dihydroxy-3-methylpentanoate) | 2,3-Dihydroxy-3-methylvalerate -> H2O + (R)-2-Oxo-3-methylpentanoate | cytosol | 4.2.1.9 | NZ_CP033898_1_1389803_1391641 | -
pyruvate:pyruvate acetaldehydetransferase (decarboxylating) | H+ + 2 Pyruvate -> CO2 + (2S)-2-hydroxy-2-methyl-3-oxobutanoate | cytosol | 2.2.1.6, 4.1.3.18 | NZ_CP033898_1_1387383_1385671 | -